Biotin biosynthesis in Reichenbachiella faecimaris

Class: Cofactor biosynthesis. Proteins placed by automatic annotation (unreviewed entries).

Sub-pathway: 7,8-diaminononanoate from 8-amino-7-oxononanoate (SAM route)
Step 1 of 1: adenosylmethionine--8-amino-7-oxononanoate transaminase (EC 2.6.1.62). Genes: bioA (SAMN04488029_3203, A0A1W2GK66)
  (8S)-8-amino-7-oxononanoate + S-adenosyl-L-methionine = S-adenosyl-4-methylsulfanyl-2-oxobutanoate + (7R,8S)-7,8-diammoniononanoate [RHEA:16861]

Sub-pathway: biotin from 7,8-diaminononanoate
Step 1 of 2: dethiobiotin synthase (EC 6.3.3.3). Genes: bioD (SAMN04488029_3204, A0A1W2GL09)
  (7R,8S)-7,8-diammoniononanoate + CO2 + ATP = (4R,5S)-dethiobiotin + ADP + phosphate + 3 H(+) [RHEA:15805]
  (7R,8S)-8-amino-7-(carboxyamino)nonanoate + ATP = (4R,5S)-dethiobiotin + ADP + phosphate + H(+) [RHEA:63684]
Step 2 of 2: biotin synthase (EC 2.8.1.6). Genes: bioB (SAMN04488029_0748, A0A1W2G707)
  (4R,5S)-dethiobiotin + (sulfur carrier)-SH + 2 reduced [2Fe-2S]-[ferredoxin] + 2 S-adenosyl-L-methionine = (sulfur carrier)-H + biotin + 2 5'-deoxyadenosine + 2 L-methionine + 2 oxidized [2Fe-2S]-[ferredoxin] [RHEA:22060]
